Organism: Homo sapiens

Components:
- PI3 (Elafin, UniProt P19957)
- PPP2R2B (Serine/threonine-protein phosphatase 2A 55 kDa regulatory subunit B beta isoform, UniProt Q00005)
- SERTAD2 (SERTA domain-containing protein 2, UniProt Q14140)
- IER5L (Immediate early response gene 5-like protein, UniProt Q5T953)
- IER5 (Immediate early response gene 5 protein, UniProt Q5VY09)
- ATOSB (Atos homolog protein B, UniProt Q7L5A3)
- PPP2R2C (Serine/threonine-protein phosphatase 2A 55 kDa regulatory subunit B gamma isoform, UniProt Q9Y2T4)

hu.MAP: huMAP3_04822.1
Evidence: machine learning method evidence used in automatic assertion (ECO:0008004)

Complex: Predicted complex ATOSB-IER5-IER5L-PI3 and others
Complex Portal accession: CPX-16923